Organism: Marinobacter oulmenensis. Proteins placed by automatic annotation (unreviewed entries).

Sub-pathway: KDO(2)-lipid A from CMP-3-deoxy-D-manno-octulosonate and lipid IV(A)
Step 3 of 4: Kdo2-lipid IVA acyltransferase (EC 2.3.1.241). Genes: lpxL (HNR38_002726, A0A840UHM5)
  an alpha-Kdo-(2->4)-alpha-Kdo-(2->6)-lipid IVA + a fatty acyl-[ACP] = an alpha-Kdo-(2->4)-alpha-Kdo-(2->6)-(acyl)-lipid IVA + holo-[ACP] [RHEA:69396]

Not placed at a step:
Other members. Genes: acpP (HNR38_002877, A0A840UMR2)

Pathway: KDO(2)-lipid A biosynthesis (glycolipid biosynthesis) in Marinobacter oulmenensis.
